EMBL GEMs Clostridium intestinale URNW: Transport, Outer Membrane
Organism: Clostridium intestinale URNW
15 reactions and 2 genes.
The model file names no subsystems; reactions are grouped by the subsystem or pathway that their identifiers have in BiGG, VMH, KEGG or MetaCyc, so a group may be only a fragment of its pathway.

- 2-Dehydro-D-gluconate [extracellular space] <=> 2-Dehydro-D-gluconate [periplasm]. Ketogluconate transport via diffusion  extracellular to periplasm, no gene assigned.
- 3,4-Dihydroxybenzoate [extracellular space] <=> 3,4-Dihydroxybenzoate [periplasm]. 3,4DHBZt2, no gene assigned.
- 3-Methylbutanoic acid [extracellular space] <=> 3-Methylbutanoic acid [periplasm]. 3-methylbutanoic acid transport via diffusion (extracellular to periplasm), encoded by WP_021800940.1.
- 4-Hydroxybenzaldehyde [extracellular space] <=> 4-Hydroxybenzaldehyde [periplasm]. 4-hydroxybenzaldehyde transport via diffusion (extracellular to periplasm), encoded by WP_021800940.1.
- 4-Hydroxybenzoate [extracellular space] <=> 4-Hydroxybenzoate [periplasm]. 4-Hydroxybenzoate transport (extracellular), encoded by WP_021800940.1.
- Benzaldehyde [periplasm] <=> Benzaldehyde [extracellular space]. Benzaldehyde transport via diffusion (Extra-organism to periplasm), encoded by WP_021800940.1.
- Chromate [extracellular space] <=> Chromate [periplasm]. Cromate transport via diffusion (extracellular to periplasm), encoded by WP_021800940.1.
- Guanine [extracellular space] <=> Guanine [periplasm]. Guanine transport via diffusion (extracellular to periplasm), encoded by WP_021800940.1.
- 4-Hydroxyphenylacetate [extracellular space] <=> 4-Hydroxyphenylacetate [periplasm]. 4-hydroxyphenylacetate transport via diffusion (extracellular to periplasm), encoded by WP_021803230.1.
- L-Cysteate [extracellular space] <=> L-Cysteate [periplasm]. L-cysteate transport via ABC system  (extracellular to periplasm), encoded by WP_021800940.1.
- Maltose [extracellular space] => Maltose [periplasm]. MaltoseMaltotriose transport via diffusion (extracellular to periplasm) irreversible, no gene assigned.
- Nitrogen [extracellular space] <=> Nitrogen [periplasm]. Nitrogen exchange, diffusion (extra-organism to periplasm), encoded by WP_021800940.1.
- Oxalate [extracellular space] <=> Oxalate [periplasm]. Oxalate:Formate antiporter (extracellular to periplasm), encoded by WP_021800940.1.
- Protoheme [periplasm] => Protoheme [extracellular space]. Protoheme transport irreversible out via diffusion (periplasm to extracellular), no gene assigned.
- Toluene [extracellular space] <=> Toluene [periplasm]. Toluene  outer membrane porin transport, encoded by WP_021800940.1.

Genes: WP_021800940.1, WP_021803230.1